Organism: Chelatococcus CO-6, genome GCF_001271345.1 (Alphaproteobacteria); 1 of 6 orthologous groups of one pathway present.

- RnfB, Na+-translocating ferredoxin:NAD+ oxidoreductase RNF, RnfB subunit (COG2878; EC 7.2.1.2): AL346_RS14680 (WP_050996484.1, 660 aa)
Not found in this genome: RnfA (COG4657), RnfC (COG4656), RnfD (COG4658), RnfE (COG4660), RnfG (COG4659)

Pathway or system: Na+-translocating Fd:NADH oxidoreductase.
